F11
Organism: Rattus norvegicus (translated from human by orthology)
Identifier: A0A0G2K4I9

Regulation collected from pathway and interaction resources:
A6HND0 activates F11 [HPRD, SPIKE, Wang; PMID 1652157]
F12 activates F11 [SIGNOR; PMID 8427954]
Serpinc1 inhibits F11 [SIGNOR, SPIKE, Wang; PMID 31030036]
Signalling regulators without a cited paper, each inhibits F11: F1M4Q6 [Wang]
Binding partners, no direction known: A0A8I5ZWQ0 [ELM, HINT, HPRD; PMID 27006387, 3650269, 291905, 30801944, 1652157, 3936495]; F11 [DIP, HINT, HPRD, IntAct; PMID 16699514, 17884987, 25405503, 25728130, 28687203, 30801944, 31445854, 31833761, 31932224, 32393891, 1998667]; Kng1 [ELM, HINT, HPRD; PMID 27006387, 3650269, 291905, 30801944, 1652157, 3936495]